# Chromatin organisation > DNA methylation > RNA-independent DNA methylation > ASI1-AIPP1-EDM2 chromatin silencing regulator complex

Organism: Oryza sativa ssp. indica
Source: MapMan bin assignment (PLAZA 5.0)

Chromatin organisation > DNA methylation > RNA-independent DNA methylation > ASI1-AIPP1-EDM2 chromatin silencing regulator complex > component ASI1/IBM2 (1):
OsR498G0101519900.01

Chromatin organisation > DNA methylation > RNA-independent DNA methylation > ASI1-AIPP1-EDM2 chromatin silencing regulator complex > component AIPP1/EDM3 (4):
- OsR498G0409534300.01
- OsR498G0713912700.01
- OsR498G0204491200.01
- OsR498G0916679400.01

Chromatin organisation > DNA methylation > RNA-independent DNA methylation > ASI1-AIPP1-EDM2 chromatin silencing regulator complex > component EDM2 (2):
OsR498G0101097500.01, OsR498G0815818100.01

Identifier: 12.5.2.5
Parent bin: Chromatin organisation > DNA methylation > RNA-independent DNA methylation
Child terms with annotated genes: Chromatin organisation > DNA methylation > RNA-independent DNA methylation > ASI1-AIPP1-EDM2 chromatin silencing regulator complex > component ASI1/IBM2 (1); Chromatin organisation > DNA methylation > RNA-independent DNA methylation > ASI1-AIPP1-EDM2 chromatin silencing regulator complex > component AIPP1/EDM3 (4); Chromatin organisation > DNA methylation > RNA-independent DNA methylation > ASI1-AIPP1-EDM2 chromatin silencing regulator complex > component EDM2 (2)
